NAD biosynthesis in Prevotella melaninogenica ATCC 25845

Genome GCF_000144405.1 (Bacteroidota); 7 of 9 orthologous groups present.

- NadB, Aspartate oxidase (COG0029; EC 1.4.3.16): HMPREF0659_RS09815 (WP_013265877.1, 529 aa)
  L-aspartate + O2 = iminosuccinate + H2O2
- NadA, Quinolinate synthase (COG0379; EC 2.5.1.72): HMPREF0659_RS09810 (WP_013265792.1, 330 aa)
  iminosuccinate + dihydroxyacetone phosphate = quinolinate + phosphate + 2 H2O + H(+)
- NadC, Nicotinate-nucleotide pyrophosphorylase (COG0157; EC 2.4.2.19): HMPREF0659_RS09805 (WP_013265034.1, 288 aa)
  nicotinate beta-D-ribonucleotide + CO2 + diphosphate = quinolinate + 5-phospho-alpha-D-ribose 1-diphosphate + 2 H(+)
- PncB, Nicotinate phosphoribosyltransferase (COG1488; EC 6.3.4.21): HMPREF0659_RS03830 (WP_174254476.1, 401 aa)
  5-phospho-alpha-D-ribose 1-diphosphate + nicotinate + ATP + H2O = nicotinate beta-D-ribonucleotide + ADP + phosphate + diphosphate
- NadD, Nicotinate mononucleotide adenylyltransferase (COG1057; EC 2.7.7.18): HMPREF0659_RS01245 (WP_013264040.1, 215 aa)
  nicotinate beta-D-ribonucleotide + ATP + H(+) = deamido-NAD(+) + diphosphate
- NadE, NAD+ synthase (COG0171; EC 6.3.1.5): HMPREF0659_RS09185 (WP_013265157.1, 656 aa)
  deamido-NAD(+) + NH4(+) + ATP = AMP + diphosphate + NAD(+) + H(+)
- PncC, Nicotinamide mononucleotide deamidase (COG1546; EC 3.5.1.42): HMPREF0659_RS08970 (WP_013265917.1, 167 aa)
  beta-nicotinamide D-ribonucleotide + H2O = nicotinate beta-D-ribonucleotide + NH4(+)
Not found in this genome: NadR (COG1056), NadR3 (COG3172)
